AGORA2 Alloprevotella rava F0323: Fatty acid oxidation
Organism: Alloprevotella rava F0323
3 reactions and 3 genes.

1. Acetyl Coenzyme A Carboxylase (ACCOAC), EC 6.4.1.2
   Acetyl-CoA + ATP + Bicarbonate => ADP + H+ + Malonyl-CoA + phosphate  (cytosol)
   Rhea 11311; KEGG R00742; MetaNetX MNXR95219

2. Malonyl Coenzyme A-Acp Transacylase (MCOATA), EC 2.3.1.85
   acyl carrier protein + Malonyl-CoA <=> CoA + Malonyl-[acyl-carrier protein]  (cytosol)
   Genes: HMPREF9332_RS00345
   MetaNetX MNXR35619

3. Acetyl Coenzyme A Acp Transacylase (ACOATA), EC 2.3.1.38
   acyl carrier protein + Acetyl-CoA <=> Acetyl-ACP + CoA  (cytosol)
   Genes: HMPREF9332_RS01625 and HMPREF9332_RS05770
   MetaNetX MNXR35617